A KEGG organism pathway
Organism: Sutcliffiella cohnii (Prokaryotes > Bacteria > Bacilli > Sutcliffiella)
Derived from the reference map by orthology, which does not show that the pathway is active here.
Only part of this genome's gene assignments is listed here.

Interactions and regulation (reference wiring, genes placed by orthology):
BC6307_09610 [fruK] is linked to beta-D-Fructose 1,6-bisphosphate (relation type not given).

Genes:
BC6307_09610: 1-phosphofructokinase [K00882; EC 2.7.1.56]

The pathway described above: Phosphotransferase system (PTS) - Sutcliffiella cohnii
KEGG pathway bcoh02060
Class: Environmental Information Processing > Membrane transport
